Protoheme biosynthesis in Skermanella aerolata

Class: Porphyrin-containing compound metabolism. Proteins placed by automatic annotation (unreviewed entries).

Sub-pathway: protoheme from protoporphyrin-IX
Step 1 of 1: protoporphyrin ferrochelatase (EC 4.98.1.1); coproporphyrin ferrochelatase (EC 4.99.1.9). Genes: hemH (SAE02_23420, A0A512DNX3)
  heme b + 2 H(+) = protoporphyrin IX + Fe(2+) [RHEA:22584]
  Fe-coproporphyrin III + 2 H(+) = coproporphyrin III + Fe(2+) [RHEA:49572]

Not placed at a step:
Other members. Genes: SAE02_24200 (A0A512DP69)
